Murein Biosynthesis in Salinivibrio proteolyticus DSM 19052
Subsystem of EMBL GEMs Salinivibrio proteolyticus DSM 19052, a genome-scale metabolic model of Salinivibrio proteolyticus DSM 19052. It holds 12 reactions and 7 genes.
The model file names no subsystems; reactions are grouped by the subsystem or pathway that their identifiers have in BiGG, VMH, KEGG or MetaCyc, so a group may be only a fragment of its pathway.

1. Murein D,D-carboxypeptidase (murein5p3p) (periplasm) (MDDCP5pp), EC 3.4.16.4
   H2O + Two linked disacharide pentapeptide and tripeptide murein units (uncrosslinked, middle of chain) → D-Alanine + Two linked disacharide tetrapeptide and tripeptide murein units (uncrosslinked, middle of chain)  (periplasm)
   Genes: WP_077675194.1 or WP_077675627.1

2. Murein polymerizing transglycosylase (MPTG)
   2 Undecaprenyl-diphospho-N-acetylmuramoyl-(N-acetylglucosamine)-L-ala-D-glu-meso-2,6-diaminopimeloyl-D-ala-D-ala [cytosol] → 2 H+ [cytosol] + 2 Undecaprenyl diphosphate [cytosol] + Two linked disacharide pentapeptide murein units (uncrosslinked, middle of chain) [periplasm]
   Genes: WP_077674579.1 or WP_077674977.1 or (WP_077674579.1 and WP_077675107.1) or (WP_077674977.1 and WP_077675107.1)

3. Murein crosslinking transpeptidase 1A:(A2pm->D-ala) (periplasm) (MCTP1App)
   Two linked disacharide pentapeptide murein units (uncrosslinked, middle of chain) → D-Alanine + Two disacharide linked murein units, pentapeptide crosslinked tetrapeptide (A2pm->D-ala) (middle of chain)  (periplasm)
   Genes: WP_077674579.1 or WP_077674947.1 or WP_077674977.1 or WP_077675597.1

4. Murein D,D-carboxypeptidase (murein5px4p) (periplasm) (MDDCP1pp), EC 3.4.16.4
   H2O + Two disacharide linked murein units, pentapeptide crosslinked tetrapeptide (A2pm->D-ala) (middle of chain) → D-Alanine + Two disacharide linked murein units, tetrapeptide corsslinked tetrapeptide (A2pm->D-ala) (middle of chain)  (periplasm)
   Genes: WP_077675194.1 or WP_077675627.1

5. Murein L,D-carboxypeptidase (murein5px4p) (periplasm) (MLDCP1App), EC 3.4.17.13
   H2O + Two disacharide linked murein units, pentapeptide crosslinked tetrapeptide (A2pm->D-ala) (middle of chain) → D-Alanyl-D-alanine + Two disacharide linked murein units, tripeptide crosslinked tetrapeptide (A2pm->D-ala) (middle of chain)  (periplasm)

6. Murein crosslinking transpeptidase 1B:(A2pm->A2pm) (periplasm) (MCTP1Bpp)
   Two linked disacharide pentapeptide murein units (uncrosslinked, middle of chain) → D-Alanyl-D-alanine + Two disacharide linked murein units, pentapeptide corsslinked tripeptide (A2pm->A2pm) (middle of chain)  (periplasm)
   Genes: WP_077674579.1 or WP_077674977.1

7. Murein L,D-carboxypeptidase (murein5px3p) (periplasm) (MLDCP3App), EC 3.4.17.13
   H2O + Two disacharide linked murein units, pentapeptide corsslinked tripeptide (A2pm->A2pm) (middle of chain) → D-Alanyl-D-alanine + Two disacharide linked murein units, tripeptide crosslinked tripeptide (A2pm->A2pm) (middle of chain)  (periplasm)

8. Murein D,D-carboxypeptidase (murein5p5p) (periplasm) (MDDCP3pp), EC 3.4.16.4
   H2O + Two linked disacharide pentapeptide murein units (uncrosslinked, middle of chain) → D-Alanine + Two linked disacharide pentapeptide and tetrapeptide murein units (uncrosslinked, middle of chain)  (periplasm)
   Genes: WP_077675194.1 or WP_077675627.1

9. Murein D,D-carboxypeptidase (murein5p4p) (periplasm) (MDDCP4pp), EC 3.4.16.4
   H2O + Two linked disacharide pentapeptide and tetrapeptide murein units (uncrosslinked, middle of chain) → D-Alanine + Two linked disacharide tetrapeptide murein units (uncrosslinked, middle of chain)  (periplasm)
   Genes: WP_077675194.1 or WP_077675627.1

10. Murein polymerizing transglycosylase 2 (three linked units) (MPTG2)
   Undecaprenyl-diphospho-N-acetylmuramoyl-(N-acetylglucosamine)-L-ala-D-glu-meso-2,6-diaminopimeloyl-D-ala-D-ala [cytosol] + Two linked disacharide pentapeptide murein units (uncrosslinked, middle of chain) [periplasm] → H+ [cytosol] + Undecaprenyl diphosphate [cytosol] + Three linked disacharide pentapeptide murein units (uncrosslinked, middle of chain) [periplasm]
   Genes: WP_077674579.1 or WP_077674977.1 or (WP_077674579.1 and WP_077675107.1) or (WP_077674977.1 and WP_077675107.1)

11. Murein crosslinking transpeptidase 1A:(A2pm->D-ala) (periplasm) (MCTP2App)
   Three linked disacharide pentapeptide murein units (uncrosslinked, middle of chain) → 2 D-Alanine + Three disacharide linked murein units (pentapeptide crosslinked tetrapeptide (A2pm->D-ala) tetrapeptide corsslinked tetrapeptide (A2pm->D-ala)) (middle of chain)  (periplasm)
   Genes: WP_077674579.1 or WP_077674947.1 or WP_077674977.1 or WP_077675597.1

12. Murein D,D-carboxypeptidase (murein5px4px4p) (periplasm) (MDDCP2pp), EC 3.4.16.4
   H2O + Three disacharide linked murein units (pentapeptide crosslinked tetrapeptide (A2pm->D-ala) tetrapeptide corsslinked tetrapeptide (A2pm->D-ala)) (middle of chain) → D-Alanine + Three disacharide linked murein units (tetrapeptide crosslinked tetrapeptide (A2pm->D-ala) & tetrapeptide corsslinked tetrapeptide (A2pm->D-ala)) (middle of chain)  (periplasm)
   Genes: WP_077675194.1 or WP_077675627.1

Genes: WP_077674579.1, WP_077674947.1, WP_077674977.1, WP_077675597.1, WP_077675194.1, WP_077675627.1, WP_077675107.1